Pathway: Biosynthesis of various plant secondary metabolites - Rhodomicrobium lacus
KEGG pathway rlac00999
Organism: Rhodomicrobium lacus (Prokaryotes > Bacteria > Alphaproteobacteria > Rhodomicrobium)
Derived from the reference map by orthology, which does not show that the pathway is active here.
Only part of this genome's gene assignments is listed here.
Class: Metabolism > Biosynthesis of other secondary metabolites

[Reactions]
* L-Methionine => S-Adenosyl-L-methionine. Orthophosphate + Diphosphate + S-Adenosyl-L-methionine <=> ATP + L-Methionine + H2O (R00177, EC 2.5.1.6). Catalysed by S-adenosylmethionine synthetase: metK (QMO75_12080).
* cis-beta-D-Glucosyl-2-hydroxycinnamate => cis-2-Hydroxycinnamate. cis-beta-D-Glucosyl-2-hydroxycinnamate + H2O <=> cis-2-Hydroxycinnamate + D-Glucose (R04998, EC 3.2.1.21). Catalysed by beta-glucosidase: QMO75_12280.
* 3-Dehydroshikimate => 3,5-Dehydroshikimate. 3-Dehydroshikimate + NADP+ <=> 3,5-Dehydroshikimate + NADPH + H+ (R12885, EC 1.1.1.25). Catalysed by shikimate dehydrogenase: QMO75_12370.
